Organism: Thermococcus radiotolerans. Proteins placed by automatic annotation (unreviewed entries).

Sub-pathway: GMP from XMP (L-Gln route)
Step 1 of 1: GMP synthase (glutamine-hydrolyzing) (EC 6.3.5.2). Genes: guaAA (A3L10_09850, A0A2Z2N033), guaAB (A3L10_09845, A0A2Z2N1N8)
  XMP + L-glutamine + ATP + H2O = GMP + L-glutamate + AMP + diphosphate + 2 H(+) [RHEA:11680]

Pathway: GMP biosynthesis (purine metabolism) in Thermococcus radiotolerans.
